# Butanoate metabolism - Streptomyces laculatispora
KEGG pathway slai00650
Organism: Streptomyces laculatispora (Prokaryotes > Bacteria > Actinomycetota > Streptomyces)
Derived from the reference map by orthology, which does not show that the pathway is active here.
Only part of this genome's gene assignments is listed here.
Class: Metabolism > Carbohydrate metabolism

## Reactions
Acetyl-CoA <=> Acetoacetyl-CoA. 2 Acetyl-CoA <=> CoA + Acetoacetyl-CoA (R00238, EC 2.3.1.9). Catalysed by acetyl-CoA C-acetyltransferase: P8A22_04280, P8A22_07185, P8A22_11805, P8A22_22600, P8A22_23795, P8A22_27450, P8A22_33555, P8A22_36865.
4-Aminobutanoate <=> Succinate semialdehyde. 4-Aminobutanoate + 2-Oxoglutarate <=> Succinate semialdehyde + L-Glutamate (R01648, EC 2.6.1.19). Catalysed by 4-aminobutyrate aminotransferase / (S)-3-amino-2-methylpropionate transaminase / 5-aminovalerate transaminase: gabT (P8A22_10100).
Acetoacetate => Acetoacetyl-CoA. ATP + Acetoacetate + CoA <=> AMP + Diphosphate + Acetoacetyl-CoA (R01357, EC 6.2.1.16). Catalysed by acetoacetyl-CoA synthetase: P8A22_33120, P8A22_35560.
Pyruvate => (S)-2-Acetolactate. (S)-2-Acetolactate + CO2 <=> 2 Pyruvate (R00226, EC 2.2.1.6). Catalysed by acetolactate synthase I/III small subunit: ilvN (P8A22_11040), ilvN (P8A22_33510).
Pyruvate => Acetyl-CoA. 2 Reduced ferredoxin + Acetyl-CoA + CO2 + 2 H+ <=> 2 Oxidized ferredoxin + Pyruvate + CoA (R01196, EC 1.2.7.11). Catalysed by 2-oxoglutarate/2-oxoacid ferredoxin oxidoreductase subunit alpha: P8A22_15990; 2-oxoglutarate/2-oxoacid ferredoxin oxidoreductase subunit beta: P8A22_15995.
Crotonoyl-CoA => Butanoyl-CoA. Butanoyl-CoA + NADP+ <=> Crotonoyl-CoA + NADPH + H+ (R09738, EC 1.3.1.86). Catalysed by crotonyl-CoA reductase: ccrA (P8A22_05560).
